# ABC transporters - Corynebacterium variabile
KEGG pathway cva02010
Organism: Corynebacterium variabile (Prokaryotes > Bacteria > Actinomycetota > Corynebacterium)
Derived from the reference map by orthology, which does not show that the pathway is active here.
Class: Environmental Information Processing > Membrane transport

The ATP-binding cassette (ABC) transporters form one of the largest known protein families, and are widespread in bacteria, archaea, and eukaryotes. They couple ATP hydrolysis to active transport of a wide variety of substrates such as ions, sugars, lipids, sterols, peptides, proteins, and drugs. The structure of a prokaryotic ABC transporter usually consists of three components; typically two integral membrane proteins each having six transmembrane segments, two peripheral proteins that bind and hydrolyze ATP, and a periplasmic (or lipoprotein) substrate-binding protein. Many of the genes for the three components form operons as in fact observed in many bacterial and archaeal genomes. On the other hand, in a typical eukaryotic ABC transporter, the membrane spanning protein and the ATP-binding protein are fused, forming a multi-domain protein with the membrane-spanning domain (MSD) and the nucleotide-binding domain (NBD).

[Interactions and regulation (reference wiring, genes placed by orthology)]
* Sulfate/Thiosulfate is linked to the complex of susD + susC + susB + susA (relation type not given).
* Orthophosphate is linked to the complex of pstB + pstA + pstC + pstS (relation type not given).
* Lipopolysaccharide is linked to CVAR_2906 [wzm] (relation type not given).
* Taurine is linked to the complex of tauA + tauC + tauB (relation type not given).
* 4-Amino-5-hydroxymethyl-2-methylpyrimidine/N-Formyl-4-amino-5-aminomethyl-2-methylpyrimidine is linked to the complex of CVAR_0405 [thiZ] + CVAR_0404 [thiX] + CVAR_0403 [thiY] (relation type not given).
* Hemine is linked to the complex of CVAR_0673 [hrtA]/CVAR_0145 [hrtA] + CVAR_3054 [hrtB]/CVAR_0674 [hrtB] (relation type not given).
* Oleandomycin is linked to CVAR_0620 [oleC4] (relation type not given).
* Spermidine/Putrescine is linked to the complex of CVAR_2672 [potA] + CVAR_2670 [potB] + CVAR_2669 [potC] + CVAR_2671 [potD] (relation type not given).
* Molybdate is linked to the complex of CVAR_2356 [modB] + molA (relation type not given).
* L-Glutamate is linked to the complex of gluA + gluD + gluC + gluB (relation type not given).
* Maltose/Maltodextrin is linked to sugA (relation type not given).
* Betaine/Choline/L-Proline is linked to the complex of CVAR_0294 [proV] + CVAR_0295 [proW] + CVAR_0296 [proX] (relation type not given).
* Galactose oligosaccharide/Cyclomaltodextrin/Maltodextrin is linked to sugA (relation type not given).
* Melibiose/Raffinose/Isomaltotriose is linked to sugA (relation type not given).
* Mannitol/D-Sorbitol is linked to sugA (relation type not given).
* D-Methionine is linked to the complex of metN + metI + metQ/CVAR_0999 [metQ] (relation type not given).
* Sucrose/Maltose/alpha,alpha-Trehalose is linked to sugA (relation type not given).
* Oligopeptide is linked to the complex of CVAR_0557 [oppF] + CVAR_0558 [oppC] + CVAR_0559 [oppB] + CVAR_0560 [oppA] (relation type not given).
* alpha,alpha-Trehalose/Maltose is linked to the complex of sugD + sugC + sugB (relation type not given).
* Glutathione is linked to the complex of CVAR_2107 [gsiA] + CVAR_2108 [gsiD] + CVAR_2109 [gsiC] + CVAR_2106 [gsiB] (relation type not given).
* Cellobiose is linked to sugA (relation type not given).
* alpha-1,5-L-Arabinobiose/alpha-1,5-L-Arabinotriose/alpha-1,5-L-Arabinotetraose is linked to sugA (relation type not given).
* Chitobiose is linked to sugA (relation type not given).
* Manganese is linked to the complex of mntB + mntC + mntA (relation type not given).
* Coelichelin/Fe-enterobactin is linked to the complex of siuS8 group (siuS8, siuS9, siuS6, siuS13, fiuS5, fiuS1, siuS17, siuS16, fiuS4, fiuS2, siuS4, CVAR_1957 [fagD], CVAR_1687 [fagD], CVAR_2730 [fagD], CVAR_2534 [fagD]) + fiuP2 group (fiuP2, fiuP3, fiuQ4, fiuQ1) + fiuA2 group (fiuA2, fiuA3, fiuA5, fiuA1) + fiuQ2 group (fiuQ2, fiuQ3, fiuP5, fiuP1) (relation type not given).
* Fe(III)hydroxamate is linked to the complex of fiuS3 + fiuP4 + fiuA4 (relation type not given).
* D-Glucose/D-Mannose is linked to sugA (relation type not given).
* Biotin is linked to the complex of bioN + CVAR_1620 [bioM] + bioY (relation type not given).
* Biotin is linked to the complex of CVAR_0433 [ecfT] + bioY (relation type not given).

[Genes]
* susA (CVAR_2259): sulfate ABC transport system substrate-binding protein [K02048, K23163]
* susB (CVAR_2258): sulfate ABC transport system permease protein [K02046]
* susC (CVAR_2257): sulfate ABC transport system permease protein [K02047]
* susD (CVAR_2256): sulfate ABC transport system ATP-binding protein [K02045; EC 7.3.2.3]
* tauB (CVAR_0010): taurine ABC transport system substrate-binding protein [K15551]
* tauC (CVAR_0009): taurine ABC transport system permease protein [K15552]
* tauA (CVAR_0011): taurine ABC transport system ATP-binding protein [K10831; EC 7.6.2.7]
* CVAR_0403: ABC transport system substrate-binding protein [K15598]
* CVAR_0404: ABC transport system permease protein [K15599]
* CVAR_0405: ABC transport system ATP-binding protein [K15600]
* molA (CVAR_2357): molybdate-binding protein [K02020]
* CVAR_2356: putative membrane protein [K02018]
* CVAR_2671: ABC transport system substrate-binding protein [K11069]
* CVAR_2669: ABC transport system permease protein [K11070]
* CVAR_2670: ABC transport system permease protein [K11071]
* CVAR_2672: ABC transport system ATP-binding protein [K11072; EC 7.6.2.11]
* CVAR_0296: ABC transport system substrate-binding protein [K02002]
* CVAR_0295: ABC transport system permease protein [K02001]
* CVAR_0294: ABC transport system ATP-binding protein [K02000; EC 7.6.2.9]
* sugA (CVAR_2195): sugar ABC transport system subunit [K10112; EC 7.5.2.-]
* sugB (CVAR_2196): sugar ABC transport system subunit [K10236]
* sugC (CVAR_2197): sugar ABC transport system subunit [K10237]
* sugD (CVAR_2198): sugar ABC transport system subunit [K10238]
* pstS (CVAR_0579): phosphate upatke system phosphate-binding protein [K02040]
* pstC (CVAR_0580): phosphate uptake system permease protein [K02037]
* pstA (CVAR_0581): phosphate transport system permease protein [K02038]
* pstB (CVAR_0582): phosphate uptake system ATP-binding protein [K02036; EC 7.3.2.1]
* gluB (CVAR_1613): glutamate ABC transport system substrate-binding protein [K10005]
* gluC (CVAR_1614): glutamate ABC transport system permease protein [K10006]
* gluD (CVAR_1615): glutamate ABC transport system permease protein [K10007]
* gluA (CVAR_1612): glutamate ABC transport system ATP-binding protein [K10008; EC 7.4.2.1]
* metQ (CVAR_2275): methionine ABC transport system substrate-binding protein [K02073]
* CVAR_0999: hypothetical protein [K02073]
* metI (CVAR_2277): methionine ABC transport system permease protein [K02072]
* metN (CVAR_2276): methionine ABC transport system ATP-binding protein [K02071]
* CVAR_0560: putative secreted protein [K15580]
* CVAR_0559: putative membrane protein [K15581]
* CVAR_0558: putative membrane protein [K15582]
* CVAR_0557: hypothetical protein [K10823, K15583]
* CVAR_2106: putative secreted protein [K13889]
* CVAR_2109: putative membrane protein [K13890]
* CVAR_2108: putative membrane protein [K13891]
* CVAR_2107: hypothetical protein [K13892]
* siuS8 (CVAR_2502): siderophore-binding protein [K23185]
* siuS9 (CVAR_2503): siderophore-binding protein [K23185]
* siuS6 (CVAR_0760): iron-siderophore binding protein [K25286]
* siuS13 (CVAR_0236): iron-siderophore binding protein [K25286]
* fiuS5 (CVAR_2541): iron ABC transport system substrate-binding protein [K25286]
* CVAR_1957: hypothetical protein [K25286]
* fiuS1 (CVAR_2809): iron ABC transport system substrate-binding protein [K25286]
* CVAR_1687: putative secreted protein [K25286]
* siuS17 (CVAR_0923): iron-siderophore binding protein [K25286]
* siuS16 (CVAR_3014): iron-siderophore binding protein [K25286]
* CVAR_2730: hypothetical protein [K25286]
* fiuS4 (CVAR_2539): iron ABC transport system substrate-binding protein [K25286]
* fiuS2 (CVAR_2811): iron ABC transport system substrate-binding protein [K25286]
* CVAR_2534: hypothetical protein [K25286]
* siuS4 (CVAR_2819): iron-siderophore binding protein [K25286]
* fiuP2 (CVAR_0237): iron ABC transport system permease protein [K23186]
* fiuP3 (CVAR_2376): iron ABC transport system permease protein [K23186]
* fiuQ4 (CVAR_2538): iron ABC transport system permease protein [K23186]
* fiuQ1 (CVAR_2808): iron ABC transport system permease protein [K23186]
* fiuQ2 (CVAR_0238): iron ABC transport system permease protein [K23187]
* fiuQ3 (CVAR_2377): iron ABC transport system permease protein [K23187]
* fiuP5 (CVAR_2537): iron ABC transport system permease protein [K23187]
* fiuP1 (CVAR_2807): iron ABC transport system permease protein [K23187]
* fiuA2 (CVAR_0239): iron ABC transport system ATP-binding protein [K23188; EC 7.2.2.17, 7.2.2.-]
* fiuA3 (CVAR_2378): iron ABC transport system ATP-binding protein [K23188; EC 7.2.2.17, 7.2.2.-]
* fiuA5 (CVAR_2536): iron ABC transport system ATP-binding protein [K23188; EC 7.2.2.17, 7.2.2.-]
* fiuA1 (CVAR_2806): iron ABC transport system ATP-binding protein [K23188; EC 7.2.2.17, 7.2.2.-]
* fiuS3 (CVAR_0374): iron ABC transport system substrate-binding protein [K23227]
* fiuP4 (CVAR_0373): iron ABC transport system permease protein [K23228]
* fiuA4 (CVAR_0375): iron ABC transport system ATP-binding protein [K10829; EC 7.2.2.16]
* mntA (CVAR_2011): manganese ABC transport system substrate-binding protein [K11601]
* mntC (CVAR_2013): manganese ABC transport system permease protein [K11602]
* mntB (CVAR_2012): manganese ABC transport system ATP-binding protein [K11603; EC 7.2.2.5]
* bioY (CVAR_1619): BioY family protein [K03523]
* bioN (CVAR_1621): biotin ABC transport system permease protein [K16783]
* CVAR_1620: biotin ABC transport system ATP-binding protein [K16784; EC 7.6.2.-]
* CVAR_0433: putative membrane protein [K16785]
* CVAR_2906: putative membrane protein [K09690]
* CVAR_3054: putative membrane protein [K09813]
* CVAR_0674: putative membrane protein [K09813]
* CVAR_0673: hypothetical protein [K09814; EC 7.6.2.-]
* CVAR_0145: hypothetical protein [K09814; EC 7.6.2.-]
* CVAR_0620: hypothetical protein [K18232]
* ftsX (CVAR_0697): Cell division protein [K09811]
* ftsE (CVAR_0696): cell division ATP-binding protein [K09812]
* CVAR_2233: ABC transport system permease protein / ATP-binding protein [K14698; EC 7.-.-.-]
* CVAR_2232: ABC transport system permease protein / ATP-binding protein [K14699; EC 7.-.-.-]
* CVAR_0105: putative membrane protein [K18887]
* CVAR_0106: putative membrane protein [K18888]
* CVAR_0185: ABC transport system, ATPase and permease components [K16012]
* CVAR_0186: ABC transport system, ATPase and permease components [K16013]
* CVAR_0110: hypothetical protein [K18230]
